Organism: Lolium perenne
Source: MapMan bin assignment (PLAZA 5.0)

Genes assigned to this bin (11):
V3.Lp_chr1_0G10320 V3.Lp_chr2_0G218 V3.Lp_chr3_0G15192 V3.Lp_chr3_0G4374 V3.Lp_chr3_0G4380 V3.Lp_chr4_0G12386 V3.Lp_chr4_0G27680 V3.Lp_chr5_0G1804 V3.Lp_chr5_0G7540 V3.Lp_chr6_0G13598 V3.Lp_chr7_0.1G140

MapMan bin: RNA biosynthesis > transcriptional regulation > B3  transcription factor superfamily > transcription factor (RAV/NGATHA)
Identifier: 15.5.5.3
Parent bin: RNA biosynthesis > transcriptional regulation > B3  transcription factor superfamily
